Riboflavin biosynthesis in Spiribacter salilacus

Class: Cofactor biosynthesis. Proteins placed by automatic annotation (unreviewed entries).

Sub-pathway: 2-hydroxy-3-oxobutyl phosphate from D-ribulose 5-phosphate
Step 1 of 1: 3,4-dihydroxy-2-butanone-4-phosphate synthase (EC 4.1.99.12). Genes: ribB (GH984_03980, A0A6N7QN28)
  D-ribulose 5-phosphate = (2S)-2-hydroxy-3-oxobutyl phosphate + formate + H(+) [RHEA:18457]

Sub-pathway: 5-amino-6-(D-ribitylamino)uracil from GTP
Step 1 of 4: GTP cyclohydrolase II (EC 3.5.4.25). Genes: ribA (GH984_09735, A0A6N7QTR1), ribA (GH984_08945, A0A6N7QTY3)
  GTP + 4 H2O = 2,5-diamino-6-hydroxy-4-(5-phosphoribosylamino)-pyrimidine + formate + 2 phosphate + 3 H(+) [RHEA:23704]
Step 2 of 4: diaminohydroxyphosphoribosylaminopyrimidine deaminase (EC 3.5.4.26); 5-amino-6-(5-phosphoribosylamino)uracil reductase (EC 1.1.1.193). Genes: ribD (GH984_03990, A0A6N7QRT2)
  2,5-diamino-6-hydroxy-4-(5-phosphoribosylamino)-pyrimidine + H2O + H(+) = 5-amino-6-(5-phospho-D-ribosylamino)uracil + NH4(+) [RHEA:21868]
  5-amino-6-(5-phospho-D-ribitylamino)uracil + NADP(+) = 5-amino-6-(5-phospho-D-ribosylamino)uracil + NADPH + H(+) [RHEA:17845]

Sub-pathway: riboflavin from 2-hydroxy-3-oxobutyl phosphate and 5-amino-6-(D-ribitylamino)uracil
Step 1 of 2: 6,7-dimethyl-8-ribityllumazine synthase (EC 2.5.1.78). Genes: ribE (GH984_03975, A0A6N7QMV5)
  (2S)-2-hydroxy-3-oxobutyl phosphate + 5-amino-6-(D-ribitylamino)uracil = 6,7-dimethyl-8-(1-D-ribityl)lumazine + phosphate + 2 H2O + H(+) [RHEA:26152]
